Lipoprotein biosynthesis (N-acyl transfer) in Desulfosudis oleivorans Hxd3

Class: Protein modification. Proteins placed by automatic annotation (unreviewed entries).

Member: apolipoprotein N-acyltransferase (EC 2.3.1.269). Genes: lnt (Dole_0358, A8ZT04), lnt (Dole_3128, A8ZZQ9), lnt (Dole_1768, A9A0U7)
  N-terminal S-1,2-diacyl-sn-glyceryl-L-cysteinyl-[lipoprotein] + a glycerophospholipid = N-acyl-S-1,2-diacyl-sn-glyceryl-L-cysteinyl-[lipoprotein] + a 2-acyl-sn-glycero-3-phospholipid + H(+) [RHEA:48228]
